MapMan bin: Lipid metabolism > glycerolipid biosynthesis > phosphatidylcholine > choline homeostasis
Species: Asparagus officinalis
Database: MapMan bin assignment (PLAZA 5.0)
Identifier: 5.2.5.5
Parent bin: Lipid metabolism > glycerolipid biosynthesis > phosphatidylcholine
Child terms with annotated genes: Lipid metabolism > glycerolipid biosynthesis > phosphatidylcholine > choline homeostasis > phosphocholine phosphatase (3); Lipid metabolism > glycerolipid biosynthesis > phosphatidylcholine > choline homeostasis > choline kinase (2)

Lipid metabolism > glycerolipid biosynthesis > phosphatidylcholine > choline homeostasis > phosphocholine phosphatase (3):
evm.TU.AsparagusV1_01.2053.V1.1 evm.TU.AsparagusV1_05.2919.V1.1 evm.TU.AsparagusV1_01.300.V1.1

Lipid metabolism > glycerolipid biosynthesis > phosphatidylcholine > choline homeostasis > choline kinase (2):
- evm.TU.AsparagusV1_06.803.V1.1
- evm.TU.AsparagusV1_08.581.V1.1
